Organism: Cottoperca gobio. Proteins placed by automatic annotation (unreviewed entries).

Member: alkylglycerone-phosphate synthase (EC 2.5.1.26). Genes: agps (A0A6J2S0A6)
  a long chain fatty alcohol + a 1-acylglycerone 3-phosphate = a 1-O-alkylglycerone 3-phosphate + a long-chain fatty acid + H(+) [RHEA:36171]
  1-hexadecanoylglycerone 3-phosphate + hexadecan-1-ol = 1-O-hexadecylglycerone 3-phosphate + hexadecanoate + H(+) [RHEA:40659]
  1-hexadecanoylglycerone 3-phosphate + a long-chain fatty acid = a 1-acylglycerone 3-phosphate + hexadecanoate [RHEA:40727]

Pathway: ether lipid biosynthesis (glycerolipid metabolism) in Cottoperca gobio.
